Amino acid metabolism > degradation > arginine > urease
Saccharum spontaneum, MapMan bin assignment (PLAZA 5.0)

Identifier: 4.2.1.2
Parent bin: Amino acid metabolism > degradation > arginine

Genes assigned to this bin (4):
Sspon.02G0025860-2B, Sspon.02G0043340-1B, Sspon.02G0025860-3C, Sspon.02G0025860-1A
